sialic acid storage disease pathway
Pan paniscus, Rat Genome Database Pathway Ontology annotations

Autosomal recessive neurodegenrative disorder resulting from alterations in lysosomal membrane transport due to defects in the SLC17A5 gene.

Identifier: PW:0002381
Parent terms: is a nervous system lysosomal storage disease pathway
Child terms with annotated genes: french type sialuria pathway (17)
Evidence codes: ISO sequence orthology

Genes annotated directly: ISO from SMPDB (17):
- AMDHD2 (amidohydrolase domain containing 2)
- CHIT1 (chitinase 1)
- CMAS (cytidine monophosphate N-acetylneuraminic acid synthetase)
- GFPT1 (glutamine--fructose-6-phosphate transaminase 1)
- GNE (glucosamine (UDP-N-acetyl)-2-epimerase/N-acetylmannosamine kinase)
- GNPDA1 (glucosamine-6-phosphate deaminase 1)
- GNPNAT1 (glucosamine-phosphate N-acetyltransferase 1)
- HEXA (hexosaminidase subunit alpha)
- HK1 (hexokinase 1)
- NAGK (N-acetylglucosamine kinase)
- NANP (N-acetylneuraminic acid phosphatase)
- NANS (N-acetylneuraminate synthase)
- NPL (N-acetylneuraminate pyruvate lyase)
- PGM3 (phosphoglucomutase 3)
- RENBP (renin binding protein)
- SLC17A5 (solute carrier family 17 member 5)
- UAP1 (UDP-N-acetylglucosamine pyrophosphorylase 1)
